Alanine and Aspartate Metabolism in Azotobacter vinelandii CA
Subsystem of EMBL GEMs Azotobacter vinelandii CA, a genome-scale metabolic model of Azotobacter vinelandii CA. It holds 8 reactions and 13 genes.
The model file names no subsystems; reactions are grouped by the subsystem or pathway that their identifiers have in BiGG, VMH, KEGG or MetaCyc, so a group may be only a fragment of its pathway.

1. Alanine racemase, EC 5.1.1.1
   L-Alanine <=> D-Alanine  (cytosol)
   Genes: alr

2. D-Amino acid dehydrogenase, EC 1.4.99.1
   D-Alanine + FAD + H2O => FADH2 + Ammonium + Pyruvate  (cytosol)
   Genes: dadA

3. L-alanine transaminase, EC 2.6.1.2
   2-Oxoglutarate + L-Alanine <=> L-Glutamate + Pyruvate  (cytosol)
   Genes: ACZ5DL_RS16465 or WP_012700929.1 or ACZ5DL_RS03590

4. Aspartate transaminase, EC 2.6.1.1
   2-Oxoglutarate + L-Aspartate <=> L-Glutamate + Oxaloacetate  (cytosol)
   Genes: ACZ5DL_RS16465 or ACZ5DL_RS13580 or ACZ5DL_RS04760 or ACZ5DL_RS03590 or ACZ5DL_RS00915

5. Aspartate semialdehyde dehydrogenase  irreversible, EC 1.2.1.11
   4-Phospho-L-aspartate + H+ + NADPH => L-Aspartate 4-semialdehyde + NADP+ + Phosphate  (cytosol)
   Genes: asd

6. L-asparaginase, EC 3.5.1.38
   L-Asparagine + H2O => L-Aspartate + Ammonium  (cytosol)
   Genes: ACZ5DL_RS23025

7. Asparagine synthase (glutamine-hydrolysing), EC 6.3.5.4
   L-Aspartate + ATP + L-Glutamine + H2O => AMP + L-Asparagine + L-Glutamate + H+ + Diphosphate  (cytosol)
   Genes: ACZ5DL_RS07275

8. L-aspartate oxidase, EC 1.4.3.2
   L-Aspartate + H2O + O2 => Hydrogen peroxide + Ammonium + Oxaloacetate  (cytosol)
   Genes: nadB or ACZ5DL_RS09505

Genes: alr, ACZ5DL_RS16465, WP_012700929.1, ACZ5DL_RS03590, asd, ACZ5DL_RS23025, ACZ5DL_RS07275, nadB, ACZ5DL_RS09505, ACZ5DL_RS13580, ACZ5DL_RS04760, ACZ5DL_RS00915, dadA